Flagellar assembly - Microbacterium testaceum
KEGG pathway mts02040
Organism: Microbacterium testaceum (Prokaryotes > Bacteria > Actinomycetota > Microbacterium)
Projected from a reference pathway through KEGG orthologs, so not all of it need apply to this organism.
Class: Cellular Processes > Cell motility

Genes
- tcyA (MTES_2469): ABC-type amino acid transport/signal transduction systems, periplasmic component/domain [K02424]
- MTES_3461: DNA-directed RNA polymerase, sigma subunit (sigma70/sigma32) [K03086]
